# Carbon fixation in photosynthetic organisms - Priestia aryabhattai
KEGG pathway parh00710
Organism: Priestia aryabhattai (Prokaryotes > Bacteria > Bacilli > Priestia)
The steps and any description are KEGG's general ones. This genome's genes are matched to them by orthology.
Only part of this genome's gene assignments is listed here.
Class: Metabolism > Energy metabolism

[Reductive pentose phosphate cycle (Calvin cycle) (module M00165, partly present)]
1) CO2 + D-Ribulose 1,5-bisphosphate => 3-Phospho-D-glycerate. Reaction R00024.
2) 3-Phospho-D-glycerate => 3-Phospho-D-glyceroyl phosphate. ATP + 3-Phospho-D-glycerate <=> ADP + 3-Phospho-D-glyceroyl phosphate (R01512, EC 2.7.2.3). Catalysed by phosphoglycerate kinase: I5S86_03405.
3) 3-Phospho-D-glyceroyl phosphate => D-Glyceraldehyde 3-phosphate. D-Glyceraldehyde 3-phosphate + Orthophosphate + NAD+ <=> 3-Phospho-D-glyceroyl phosphate + NADH + H+ (R01061, EC 1.2.1.12). Catalysed by glyceraldehyde 3-phosphate dehydrogenase (phosphorylating): I5S86_09245, gap (I5S86_23780).
4) D-Glyceraldehyde 3-phosphate <=> Glycerone phosphate (R01015, EC 5.3.1.1). Catalysed by triosephosphate isomerase (TIM): I5S86_04505.
5) D-Glyceraldehyde 3-phosphate + Glycerone phosphate => D-Fructose 1,6-bisphosphate. D-Fructose 1,6-bisphosphate <=> Glycerone phosphate + D-Glyceraldehyde 3-phosphate (R01068, EC 4.1.2.13). Catalysed by fructose-bisphosphate aldolase, class II: fba (I5S86_03420).
6) D-Fructose 1,6-bisphosphate => D-Fructose 6-phosphate. D-Fructose 1,6-bisphosphate + H2O <=> D-Fructose 6-phosphate + Orthophosphate (R00762, EC 3.1.3.11). Catalysed by fructose-1,6-bisphosphatase I: I5S86_03005.
7) D-Fructose 6-phosphate + D-Glyceraldehyde 3-phosphate <=> D-Erythrose 4-phosphate + D-Xylulose 5-phosphate (R01067, EC 2.2.1.1). Catalysed by transketolase: tkt (I5S86_03395).
8) D-Erythrose 4-phosphate + Glycerone phosphate => Sedoheptulose 1,7-bisphosphate. Sedoheptulose 1,7-bisphosphate <=> Glycerone phosphate + D-Erythrose 4-phosphate (R01829, EC 4.1.2.13). Catalysed by fructose-bisphosphate aldolase, class II: fba.
9) From the product of step 7: D-Erythrose 4-phosphate + D-Fructose 6-phosphate => Sedoheptulose 7-phosphate + D-Glyceraldehyde 3-phosphate. Sedoheptulose 7-phosphate + D-Glyceraldehyde 3-phosphate <=> D-Erythrose 4-phosphate + D-Fructose 6-phosphate (R08575, EC 2.2.1.2). Catalysed by transaldolase: tal (I5S86_09340), tal (I5S86_22330).
10) From the product of step 8: Sedoheptulose 1,7-bisphosphate => Sedoheptulose 7-phosphate. Reaction R01845.
11) Sedoheptulose 7-phosphate + D-Glyceraldehyde 3-phosphate <=> D-Ribose 5-phosphate + D-Xylulose 5-phosphate (R01641, EC 2.2.1.1). Catalysed by transketolase: tkt.
12) D-Ribose 5-phosphate <=> D-Ribulose 5-phosphate (R01056, EC 5.3.1.6). Catalysed by ribose 5-phosphate isomerase A: rpiA (I5S86_02465).
13) From the product of step 11: D-Xylulose 5-phosphate => D-Ribulose 5-phosphate. D-Ribulose 5-phosphate <=> D-Xylulose 5-phosphate (R01529, EC 5.1.3.1). Catalysed by ribulose-phosphate 3-epimerase: rpe (I5S86_26720).
14) D-Ribulose 5-phosphate => D-Ribulose 1,5-bisphosphate. Reaction R01523.

[C4-dicarboxylic acid cycle, phosphoenolpyruvate carboxykinase type (module M00170, partly present)]
1) Phosphoenolpyruvate => Oxaloacetate. Orthophosphate + Oxaloacetate <=> H2O + Phosphoenolpyruvate + CO2 (R00345, EC 4.1.1.31). Catalysed by phosphoenolpyruvate carboxylase: ppc (I5S86_23250).
2) Oxaloacetate <=> L-Aspartate. Reaction R00355.
3) L-Aspartate <=> Oxaloacetate. Reaction R00355.
4) Oxaloacetate => Phosphoenolpyruvate. ATP + Oxaloacetate <=> ADP + Phosphoenolpyruvate + CO2 (R00341, EC 4.1.1.49). Catalysed by phosphoenolpyruvate carboxykinase (ATP): I5S86_11320, I5S86_27670.
